Organism: Catenovulum agarivorans DS-2. Proteins placed by automatic annotation (unreviewed entries).

Sub-pathway: 2-dehydro-3-deoxy-D-gluconate from pectin
Step 4 of 5: 5-dehydro-4-deoxy-D-glucuronate isomerase (EC 5.3.1.17). Genes: kduI (DS2_17512, W7QHJ3), kduI (DS2_07608, W7QNE9)
  5-dehydro-4-deoxy-D-glucuronate = 3-deoxy-D-glycero-2,5-hexodiulosonate [RHEA:23896]

Pathway: pectin degradation (glycan metabolism) in Catenovulum agarivorans DS-2.
